Folate biosynthesis in Thermophilibacter immobilis LZLJ-2

Genome GCF_015277515.1 (Actinomycetota); 5 of 9 orthologous groups present.

- FolE, GTP cyclohydrolase I (COG0302; EC 3.5.4.16): INP52_RS05825 (WP_194369913.1, 196 aa)
- FolK, 7,8-dihydro-6-hydroxymethylpterin-pyrophosphokinase (COG0801; EC 2.7.6.3): INP52_RS00570 (WP_194371493.1, 484 aa)
- FolP, Dihydropteroate synthase (COG0294; EC 2.5.1.15): INP52_RS00570 (WP_194371493.1, 484 aa)
- FolC, Folylpolyglutamate synthase/Dihydrofolate synthase (COG0285; EC 6.3.2.12;EC 6.3.2.17): INP52_RS05790 (WP_194372881.1, 471 aa)
- FolA, Dihydrofolate reductase (COG0262; EC 1.5.1.3): INP52_RS05765 (WP_194369893.1, 178 aa)
Not found in this genome: FolE2 (COG1469), NIF3 (COG0327), PhoA (COG1785), FolB (COG1539)
